One subsystem of 1777.3 (emmamglass/ProbioticsAndWomensHealth), a genome-scale metabolic model of Mycobacterium gastri: 14 reactions and 21 genes.
The model file names no subsystems; reactions are grouped by the subsystem or pathway that their identifiers have in BiGG, VMH, KEGG or MetaCyc, so a group may be only a fragment of its pathway.
Gene identifiers with a prefix, such as fnf:BSQ88_09570, appear to be sequence matches in KEGG and can belong to other species.

1. Gtp 8,9-Hydrolase, EC 3.5.4.16
   H2O + GTP => Formamidopyrimidine nucleoside triphosphate + H+  (cytosol)
   Genes: fnf:BSQ88_09570 or mkn:MKAN_01550 or mkn:MKAN_12440

2. Formamidopyrimidine Nucleoside Triphosphate Amidohydrolase, EC 3.5.4.16
   H2O + Formamidopyrimidine nucleoside triphosphate <=> 2,5-Diaminopyrimidine nucleoside triphosphate + Formate + H+  (cytosol)
   Genes: fnf:BSQ88_09570 or mkn:MKAN_01550 or mkn:MKAN_12440

3. 2,5-Diaminopyrimidine Nucleoside Triphosphate Mutase, EC 3.5.4.16
   2,5-Diaminopyrimidine nucleoside triphosphate <=> 2,5-Diamino-6-(5'-triphosphoryl-3',4'-trihydroxy-2'-oxopentyl)- amino-4-oxopyrimidine  (cytosol)
   Genes: fnf:BSQ88_09570 or mkn:MKAN_01550 or mkn:MKAN_12440

4. 2-Amino-4-Hydroxy-6-(Erythro-1,2,3-Trihydroxypropyl) Dihydropteridine Triphosphate Hydrolase, EC 3.5.4.16
   2,5-Diamino-6-(5'-triphosphoryl-3',4'-trihydroxy-2'-oxopentyl)- amino-4-oxopyrimidine => 7,8-Dihydroneopterin 3'-triphosphate + H2O  (cytosol)
   Genes: fnf:BSQ88_09570 or mkn:MKAN_01550 or mkn:MKAN_12440

5. 2-Amino-4-Hydroxy-6-(Erythro-1,2,3-Trihydroxypropyl) Dihydropteridine Triphosphate Lyase, EC 4.2.3.12
   7,8-Dihydroneopterin 3'-triphosphate <=> 6-Pyruvoyltetrahydropterin + Triphosphate  (cytosol)
   Genes: mkn:MKAN_11080 or mkn:MKAN_11085 or mkn:MKAN_11095

6. 7,8-Dihydroneopterin 3'-Triphosphate Acetaldehyde-Lyase (6-Carboxy-5,6,7,8-Tetrahydropterin And Triphosphate-Forming), EC 4.1.2.50
   H2O + 7,8-Dihydroneopterin 3'-triphosphate <=> 2-amino-4-oxo-3,4,5,6,7,8-hexahydropteridine-6-carboxylate + H+ + Acetaldehyde + Triphosphate  (cytosol)
   Genes: mkn:MKAN_11080 or mkn:MKAN_11085 or mkn:MKAN_11095

7. Molybdenum Cofactor Biosynthesis Protein 1, EC 4.1.99.18
   H2O + GTP => 8-amino-2,12,12-trihydroxy-4,4a,5a,6,9,10,11,11a,12,12a-decahydro-[1,3,2]dioxaphosphinino[4',5':5,6]pyrano[3,2-g]pteridine 2-oxide + PPi + H+  (cytosol)
   Genes: mtuh:I917_06110 or mbn:Mboo_1390 or pgm:PGRAT_17940 or mkn:MKAN_09540 or slw:BRW62_07690

8. Aminodeoxychorismate Synthase, EC 2.6.1.85
   L-Glutamine + Chorismate <=> ADC + L-Glutamate  (cytosol)
   Genes: rha:RHA1_ro06665 or mkn:MKAN_14945 or mkn:MKAN_08600

9. 7,8-dihydrofolate synthetase, EC 6.3.2.12, 6.3.2.17
   ATP + L-Glutamate + Dihydropteroate => Dihydrofolate + ADP + Phosphate + H+  (cytosol)
   Genes: mkn:MKAN_05360

10. Aminodeoxychorismate Lyase, EC 4.1.3.38
   ADC => Pyruvate + H+ + ABEE  (cytosol)
   Genes: mkn:MKAN_10840

11. (2-amino-4-hydroxy-7,8-dihydropteridin-6-yl)methyl-diphosphate:4-aminobenzoate 2-amino-4-hydroxydihydropteridine-6-methenyltransferase, EC 2.5.1.15
   ABEE + 2-Amino-4-hydroxy-6-hydroxymethyl-7-8-dihydropteridinediphosphate => Dihydropteroate + PPi  (cytosol)
   Genes: mkn:MKAN_07015 or mkn:MKAN_12435

12. 2-Amino-4-hydroxy-6-hydroxymethyl-7,8-dihydropteridine:4-, EC 2.5.1.15
   6-hydroxymethyl dihydropterin + ABEE <=> H2O + Dihydropteroate  (cytosol)
   Genes: mkn:MKAN_07015 or mkn:MKAN_12435

13. Dihydroneopterin Aldolase, EC 4.1.2.25
   Dihydroneopterin <=> Glycolaldehyde + 6-hydroxymethyl dihydropterin  (cytosol)
   Genes: mkn:MKAN_12430

14. 2-amino-4-hydroxy-6-hydroxymethyldihydropteridine diphosphokinase, EC 2.7.6.3
   ATP + 6-hydroxymethyl dihydropterin <=> AMP + 2 H+ + 2-Amino-4-hydroxy-6-hydroxymethyl-7-8-dihydropteridinediphosphate  (cytosol)
   Genes: syv:AWQ23_01685 or mkn:MKAN_12425

Genes: mkn:MKAN_07015, mkn:MKAN_12435, fnf:BSQ88_09570, mkn:MKAN_01550, mkn:MKAN_12440, mkn:MKAN_11080, mkn:MKAN_11085, mkn:MKAN_11095, syv:AWQ23_01685, mkn:MKAN_12425, mtuh:I917_06110, mbn:Mboo_1390, pgm:PGRAT_17940, mkn:MKAN_09540, slw:BRW62_07690, mkn:MKAN_05360, rha:RHA1_ro06665, mkn:MKAN_14945, mkn:MKAN_08600, mkn:MKAN_12430, mkn:MKAN_10840

Subsystem: Folate biosynthesis